Organism: Lolium perenne
Source: MapMan bin assignment (PLAZA 5.0)

Genes assigned to this bin (6):
V3.Lp_chr2_0G17354, V3.Lp_chr3_0G20910, V3.Lp_chr4_0G26374, V3.Lp_chr5_0G9958, V3.Lp_chr6_0G19218, V3.Lp_scaffold_672G26

MapMan bin: Protein modification > phosphorylation > TKL protein kinase superfamily > receptor-like protein kinase (RLCK-IV)
Identifier: 18.4.1.34
Parent bin: Protein modification > phosphorylation > TKL protein kinase superfamily
